A KEGG organism pathway
Organism: Actinobacteria bacterium (Prokaryotes > Bacteria > Actinomycetota > unclassified Actinomycetes)
Genes are placed on KEGG's reference pathway by orthology. The organism may not use every step.
Only part of this genome's gene assignments is listed here.

[Reaction sequence 1]
1) 5-Phospho-alpha-D-ribose 1-diphosphate + L-Glutamine => 5-Phosphoribosylamine. 5-Phosphoribosylamine + Diphosphate + L-Glutamate <=> L-Glutamine + 5-Phospho-alpha-D-ribose 1-diphosphate + H2O (R01072, EC 2.4.2.14). Catalysed by amidophosphoribosyltransferase: IMCC26256_112288.
2) 5-Phosphoribosylamine => 5'-Phosphoribosylglycinamide. ATP + 5-Phosphoribosylamine + Glycine <=> ADP + Orthophosphate + 5'-Phosphoribosylglycinamide (R04144, EC 6.3.4.13). Catalysed by phosphoribosylamine---glycine ligase: IMCC26256_112297.
3) 5'-Phosphoribosylglycinamide => 5'-Phosphoribosyl-N-formylglycinamide. 10-Formyltetrahydrofolate + 5'-Phosphoribosylglycinamide <=> Tetrahydrofolate + 5'-Phosphoribosyl-N-formylglycinamide (R04325, EC 2.1.2.2). Catalysed by phosphoribosylglycinamide formyltransferase 1: IMCC26256_112043.
4) 5'-Phosphoribosyl-N-formylglycinamide => 2-(Formamido)-N1-(5'-phosphoribosyl)acetamidine. ATP + 5'-Phosphoribosyl-N-formylglycinamide + L-Glutamine + H2O <=> ADP + Orthophosphate + 2-(Formamido)-N1-(5'-phosphoribosyl)acetamidine + L-Glutamate (R04463, EC 6.3.5.3). Catalysed by phosphoribosylformylglycinamidine synthase subunit PurS: IMCC26256_112294; phosphoribosylformylglycinamidine synthase subunit PurQ / glutaminase: IMCC26256_112293; phosphoribosylformylglycinamidine synthase subunit PurL: IMCC26256_112290.
5) 2-(Formamido)-N1-(5'-phosphoribosyl)acetamidine => Aminoimidazole ribotide. ATP + 2-(Formamido)-N1-(5'-phosphoribosyl)acetamidine <=> ADP + Orthophosphate + Aminoimidazole ribotide (R04208, EC 6.3.3.1). Catalysed by phosphoribosylformylglycinamidine cyclo-ligase: IMCC26256_112287.
6) Aminoimidazole ribotide => 5-Carboxyamino-1-(5-phospho-D-ribosyl)imidazole. ATP + Aminoimidazole ribotide + HCO3- <=> ADP + Orthophosphate + 5-Carboxyamino-1-(5-phospho-D-ribosyl)imidazole (R07404, EC 6.3.4.18). Catalysed by 5-(carboxyamino)imidazole ribonucleotide synthase: IMCC26256_11742.
7) 5-Carboxyamino-1-(5-phospho-D-ribosyl)imidazole <=> 1-(5-Phospho-D-ribosyl)-5-amino-4-imidazolecarboxylate (R07405, EC 5.4.99.18). Catalysed by 5-(carboxyamino)imidazole ribonucleotide mutase: IMCC26256_11142.
8) 1-(5-Phospho-D-ribosyl)-5-amino-4-imidazolecarboxylate <=> 1-(5'-Phosphoribosyl)-5-amino-4-(N-succinocarboxamide)-imidazole. ATP + 1-(5-Phospho-D-ribosyl)-5-amino-4-imidazolecarboxylate + L-Aspartate <=> ADP + Orthophosphate + 1-(5'-Phosphoribosyl)-5-amino-4-(N-succinocarboxamide)-imidazole (R04591, EC 6.3.2.6). Catalysed by phosphoribosylaminoimidazole-succinocarboxamide synthase: IMCC26256_112295.
9) 1-(5'-Phosphoribosyl)-5-amino-4-(N-succinocarboxamide)-imidazole <=> 1-(5'-Phosphoribosyl)-5-amino-4-imidazolecarboxamide. 1-(5'-Phosphoribosyl)-5-amino-4-(N-succinocarboxamide)-imidazole <=> Fumarate + 1-(5'-Phosphoribosyl)-5-amino-4-imidazolecarboxamide (R04559, EC 4.3.2.2). Catalysed by adenylosuccinate lyase: IMCC26256_112296.
10) 1-(5'-Phosphoribosyl)-5-amino-4-imidazolecarboxamide => 1-(5'-Phosphoribosyl)-5-formamido-4-imidazolecarboxamide. 10-Formyltetrahydrofolate + 1-(5'-Phosphoribosyl)-5-amino-4-imidazolecarboxamide <=> Tetrahydrofolate + 1-(5'-Phosphoribosyl)-5-formamido-4-imidazolecarboxamide (R04560, EC 2.1.2.3). Catalysed by phosphoribosylaminoimidazolecarboxamide formyltransferase / IMP cyclohydrolase: IMCC26256_112042.
11) 1-(5'-Phosphoribosyl)-5-formamido-4-imidazolecarboxamide <=> IMP. IMP + H2O <=> 1-(5'-Phosphoribosyl)-5-formamido-4-imidazolecarboxamide (R01127, EC 3.5.4.10). Catalysed by phosphoribosylaminoimidazolecarboxamide formyltransferase / IMP cyclohydrolase: IMCC26256_112042.

[Reaction sequence 2]
1) IMP => Xanthosine 5'-phosphate. IMP + NAD+ + H2O <=> Xanthosine 5'-phosphate + NADH + H+ (R01130, EC 1.1.1.205). Catalysed by IMP dehydrogenase: IMCC26256_112051.
2) Xanthosine 5'-phosphate => GMP. ATP + Xanthosine 5'-phosphate + Ammonia <=> AMP + Diphosphate + GMP (R01230, EC 6.3.5.2). Catalysed by GMP synthase (glutamine-hydrolysing): IMCC26256_112050. Alternatively: ATP + Xanthosine 5'-phosphate + L-Glutamine + H2O <=> AMP + Diphosphate + GMP + L-Glutamate (R01231, EC 6.3.5.2). Catalysed by GMP synthase (glutamine-hydrolysing): IMCC26256_112050.
3) GMP <=> GDP. ATP + GMP <=> ADP + GDP (R00332, EC 2.7.4.8). Catalysed by guanylate kinase: IMCC26256_111033.
4) GDP <=> GTP. ATP + GDP <=> ADP + GTP (R00330, EC 2.7.4.6). Catalysed by nucleoside-diphosphate kinase: IMCC26256_111520.

[Reaction sequence 3]
1) IMP => N6-(1,2-Dicarboxyethyl)-AMP. GTP + IMP + L-Aspartate <=> GDP + Orthophosphate + N6-(1,2-Dicarboxyethyl)-AMP (R01135, EC 6.3.4.4). Catalysed by adenylosuccinate synthase: IMCC26256_112298.
2) N6-(1,2-Dicarboxyethyl)-AMP => AMP. N6-(1,2-Dicarboxyethyl)-AMP <=> Fumarate + AMP (R01083, EC 4.3.2.2). Catalysed by adenylosuccinate lyase: IMCC26256_112296.
3) AMP <=> ADP. ATP + AMP <=> 2 ADP (R00127, EC 2.7.4.3). Catalysed by adenylate kinase: IMCC26256_112132.
4) ADP <=> ATP. ATP + NDP <=> ADP + Nucleoside triphosphate (R00331, EC 2.7.4.6). Catalysed by nucleoside-diphosphate kinase: IMCC26256_111520.

[Reaction sequence 4]
1) ADP => dADP. dADP + Thioredoxin disulfide + H2O <=> Thioredoxin + ADP (R02017, EC 1.17.4.1). Catalysed by ribonucleoside-diphosphate reductase alpha chain: IMCC26256_11844.
2) dADP <=> dATP. ATP + dADP <=> ADP + dATP (R01137, EC 2.7.4.6). Catalysed by nucleoside-diphosphate kinase: IMCC26256_111520.
3) New starting compound: GDP => dGDP. dGDP + Thioredoxin disulfide + H2O <=> GDP + Thioredoxin (R02019, EC 1.17.4.1). Catalysed by ribonucleoside-diphosphate reductase alpha chain: IMCC26256_11844.
4) dGDP <=> dGTP. ATP + dGDP <=> ADP + dGTP (R01857, EC 2.7.4.6). Catalysed by nucleoside-diphosphate kinase: IMCC26256_111520.
5) New starting compound: CDP => dCDP. dCDP + Thioredoxin disulfide + H2O <=> Thioredoxin + CDP (R02024, EC 1.17.4.1). Catalysed by ribonucleoside-diphosphate reductase alpha chain: IMCC26256_11844.
6) dCDP => dCTP. ATP + dCDP <=> ADP + dCTP (R02326, EC 2.7.4.6). Catalysed by nucleoside-diphosphate kinase: IMCC26256_111520.
7) New starting compound: UDP => dUDP. dUDP + Thioredoxin disulfide + H2O <=> Thioredoxin + UDP (R02018, EC 1.17.4.1). Catalysed by ribonucleoside-diphosphate reductase alpha chain: IMCC26256_11844.
8) dUDP => dUTP. ATP + dUDP <=> ADP + dUTP (R02331, EC 2.7.4.6). Catalysed by nucleoside-diphosphate kinase: IMCC26256_111520.

[Reaction sequence 5 (genes listed for only part of it)]
1) AMP => IMP. Reaction R00181.
2) IMP => Inosine. IMP + H2O <=> Inosine + Orthophosphate (R01126, EC 3.1.3.5). Catalysed by 5'/3'-nucleotidase: IMCC26256_111986, IMCC26256_11858.
3) From the substrate of step 1: AMP => Adenosine. AMP + H2O <=> Adenosine + Orthophosphate (R00183, EC 3.1.3.5). Catalysed by 5'/3'-nucleotidase: IMCC26256_111986, IMCC26256_11858.
4) Adenosine => Inosine. Adenosine + H2O <=> Inosine + Ammonia (R01560, EC 3.5.4.4). Catalysed by purine-nucleoside/S-methyl-5'-thioadenosine phosphorylase / adenosine deaminase: IMCC26256_11956.
5) Inosine <=> Hypoxanthine. Inosine + Orthophosphate <=> Hypoxanthine + alpha-D-Ribose 1-phosphate (R01863, EC 2.4.2.1). Catalysed by purine-nucleoside/S-methyl-5'-thioadenosine phosphorylase / adenosine deaminase: IMCC26256_11956.
6) Hypoxanthine => Xanthine. Reaction R01768 or R01769.
7) Xanthine => Urate. Reaction R02103 or R02107.

[Reaction sequence 6 (genes listed for only part of it)]
1) GMP => Guanosine. GMP + H2O <=> Guanosine + Orthophosphate (R01227, EC 3.1.3.5). Catalysed by 5'/3'-nucleotidase: IMCC26256_111986, IMCC26256_11858.
2) Guanosine <=> Guanine. Guanosine + Orthophosphate <=> Guanine + alpha-D-Ribose 1-phosphate (R02147, EC 2.4.2.1). Catalysed by purine-nucleoside/S-methyl-5'-thioadenosine phosphorylase / adenosine deaminase: IMCC26256_11956.
3) Guanine => Xanthine. Reaction R01676.
4) Xanthine => Urate. Reaction R02103 or R02107.

[Further reactions]
* D-Ribose 5-phosphate => 5-Phospho-alpha-D-ribose 1-diphosphate. ATP + D-Ribose 5-phosphate <=> AMP + 5-Phospho-alpha-D-ribose 1-diphosphate (R01049, EC 2.7.6.1). Catalysed by ribose-phosphate pyrophosphokinase: IMCC26256_11389.
* Hypoxanthine => IMP. IMP + Diphosphate <=> Hypoxanthine + 5-Phospho-alpha-D-ribose 1-diphosphate (R01132, EC 2.4.2.8). Catalysed by hypoxanthine phosphoribosyltransferase: IMCC26256_11243.
* dAMP <=> dADP. ATP + dAMP <=> ADP + dADP (R01547, EC 2.7.4.3). Catalysed by adenylate kinase: IMCC26256_112132.
* dAMP <=> Deoxyadenosine. dAMP + H2O <=> Deoxyadenosine + Orthophosphate (R02088, EC 3.1.3.5). Catalysed by 5'/3'-nucleotidase: IMCC26256_111986, IMCC26256_11858.
* Adenosine <=> Adenine. Adenosine + Orthophosphate <=> Adenine + alpha-D-Ribose 1-phosphate (R01561, EC 2.4.2.1). Catalysed by purine-nucleoside/S-methyl-5'-thioadenosine phosphorylase / adenosine deaminase: IMCC26256_11956.
* Xanthine => Xanthosine 5'-phosphate. Xanthosine 5'-phosphate + Diphosphate <=> Xanthine + 5-Phospho-alpha-D-ribose 1-diphosphate (R02142, EC 2.4.2.8). Catalysed by hypoxanthine phosphoribosyltransferase: IMCC26256_11243.
* Xanthosine 5'-phosphate => Xanthosine. Xanthosine 5'-phosphate + H2O <=> Xanthosine + Orthophosphate (R02719, EC 3.1.3.5). Catalysed by 5'/3'-nucleotidase: IMCC26256_111986, IMCC26256_11858.
* ADP => P1,P4-Bis(5'-adenosyl)tetraphosphate. ADP + ATP <=> Orthophosphate + P1,P4-Bis(5'-adenosyl)tetraphosphate (R00126, EC 2.7.7.53). Catalysed by ATP adenylyltransferase: IMCC26256_11976.
* 3',5'-Cyclic AMP => AMP. 3',5'-Cyclic AMP + H2O <=> AMP (R00191, EC 3.1.4.53). Catalysed by 3',5'-cyclic-AMP phosphodiesterase: IMCC26256_11173.
* Guanine => GMP. GMP + Diphosphate <=> Guanine + 5-Phospho-alpha-D-ribose 1-diphosphate (R01229, EC 2.4.2.8). Catalysed by hypoxanthine phosphoribosyltransferase: IMCC26256_11243.
* dGTP => dGMP. dGTP + H2O <=> dGMP + Diphosphate (R01855, EC 3.6.1.-). Catalysed by XTP/dITP diphosphohydrolase: IMCC26256_111563.
* dGMP <=> Deoxyguanosine. dGMP + H2O <=> Deoxyguanosine + Orthophosphate (R01968, EC 3.1.3.5). Catalysed by 5'/3'-nucleotidase: IMCC26256_111986, IMCC26256_11858.
* dGMP <=> dGDP. ATP + dGMP <=> ADP + dGDP (R02090, EC 2.7.4.8). Catalysed by guanylate kinase: IMCC26256_111033.
* N6-Succino-2-amino-2'-deoxyadenylate => dZMP. N6-Succino-2-amino-2'-deoxyadenylate <=> dZMP + Fumarate (R12851, EC 4.3.2.2). Catalysed by adenylosuccinate lyase: IMCC26256_112296.
* dZMP => dZDP. dZMP + ATP <=> dZDP + ADP (R12852, EC 2.7.4.8). Catalysed by guanylate kinase: IMCC26256_111033.
* dZDP => dZTP. dZDP + ATP <=> dZTP + ADP (R12853, EC 2.7.4.6). Catalysed by nucleoside-diphosphate kinase: IMCC26256_111520.
* dGTP => Deoxyguanosine. dGTP + H2O <=> Deoxyguanosine + Triphosphate (R01856, EC 3.1.5.1). Catalysed by dGTPase: IMCC26256_111461.
* GTP => Guanosine 3'-diphosphate 5'-triphosphate. ATP + GTP <=> AMP + Guanosine 3'-diphosphate 5'-triphosphate (R00429, EC 2.7.6.5). Catalysed by GTP diphosphokinase / guanosine-3',5'-bis(diphosphate) 3'-diphosphatase: IMCC26256_11994.
* Guanosine 3'-diphosphate 5'-triphosphate <=> Guanosine 3',5'-bis(diphosphate). Guanosine 3'-diphosphate 5'-triphosphate + H2O <=> Guanosine 3',5'-bis(diphosphate) + Orthophosphate (R03409, EC 3.6.1.11, 3.6.1.40). Catalysed by exopolyphosphatase / guanosine-5'-triphosphate,3'-diphosphate pyrophosphatase: IMCC26256_111315, IMCC26256_11400.
* Guanosine 3',5'-bis(diphosphate) <=> GDP. Guanosine 3',5'-bis(diphosphate) + H2O <=> GDP + Diphosphate (R00336, EC 3.1.7.2). Catalysed by GTP diphosphokinase / guanosine-3',5'-bis(diphosphate) 3'-diphosphatase: IMCC26256_11994.
* IDP <=> ITP. ATP + IDP <=> ADP + ITP (R00722, EC 2.7.4.6). Catalysed by nucleoside-diphosphate kinase: IMCC26256_111520.
* ITP => IMP. ITP + H2O <=> IMP + Diphosphate (R00720, EC 3.6.1.66). Catalysed by XTP/dITP diphosphohydrolase: IMCC26256_111563.
* ADP-ribose => D-Ribose 5-phosphate. ADP-ribose + H2O <=> AMP + D-Ribose 5-phosphate (R01054, EC 3.6.1.13, 3.6.1.-). Catalysed by ADP-ribose diphosphatase: IMCC26256_111102.
* XTP => Xanthosine 5'-phosphate. XTP + H2O <=> Xanthosine 5'-phosphate + Diphosphate (R02720, EC 3.6.1.66). Catalysed by XTP/dITP diphosphohydrolase: IMCC26256_111563.
* dIDP <=> dITP. ATP + dIDP <=> ADP + dITP (R03530, EC 2.7.4.6). Catalysed by nucleoside-diphosphate kinase: IMCC26256_111520.
* dITP => 2'-Deoxyinosine 5'-phosphate. dITP + H2O <=> 2'-Deoxyinosine 5'-phosphate + Diphosphate (R03531, EC 3.6.1.66). Catalysed by XTP/dITP diphosphohydrolase: IMCC26256_111563.
* 3'-AMP => Adenosine. 3'-AMP + H2O <=> Adenosine + Orthophosphate (R01562, EC 3.1.3.6). Catalysed by 5'/3'-nucleotidase: IMCC26256_111986, IMCC26256_11858.
* Guanosine 3'-phosphate => Guanosine. Guanosine 3'-phosphate + H2O <=> Guanosine + Orthophosphate (R02148, EC 3.1.3.6). Catalysed by 5'/3'-nucleotidase: IMCC26256_111986, IMCC26256_11858.
* Sulfate => Adenylyl sulfate. ATP + Sulfate <=> Diphosphate + Adenylyl sulfate (R00529, EC 2.7.7.4). Catalysed by sulfate adenylyltransferase subunit 1: IMCC26256_111295; sulfate adenylyltransferase subunit 2: IMCC26256_111294.
* Adenylyl sulfate => 3'-Phosphoadenylyl sulfate. ATP + Adenylyl sulfate <=> ADP + 3'-Phosphoadenylyl sulfate (R00509, EC 2.7.1.25). Catalysed by adenylylsulfate kinase: IMCC26256_112289.
* Adenylyl sulfate => P1,P4-Bis(5'-adenosyl)tetraphosphate. Adenylyl sulfate + ATP <=> Sulfate + P1,P4-Bis(5'-adenosyl)tetraphosphate (R01618, EC 2.7.7.53). Catalysed by ATP adenylyltransferase: IMCC26256_11976.

This pathway is Purine metabolism - Actinobacteria bacterium.
KEGG pathway abai00230
Class: Metabolism > Nucleotide metabolism

[Modules complete in this genome]
* De novo purine biosynthesis, PRPP + glutamine => IMP (M00048)
* Adenine ribonucleotide biosynthesis, IMP => ADP,ATP (M00049)
* Guanine ribonucleotide biosynthesis, IMP => GDP,GTP (M00050)
* PRPP biosynthesis, ribose-5P => PRPP (M00005)
